DTTP biosynthesis in Helicobacter heilmannii

Class: Pyrimidine metabolism. Proteins placed by automatic annotation (unreviewed entries).

Member: thymidylate synthase (FAD) (EC 2.1.1.148). Genes: thyX (HHE01_12600, A0A0K2XFR5)
  dUMP + (6R)-5,10-methylene-5,6,7,8-tetrahydrofolate + NADPH + H(+) = dTMP + (6S)-5,6,7,8-tetrahydrofolate + NADP(+) [RHEA:29043]
